A0A8I5ZK87
Organism: Rattus norvegicus (translated from human by orthology)
Evidence: text mining, prediction, high-throughput screens or automatic expansion of pathway diagrams; not curated as such by hand
Identifier: A0A8I5ZK87

Text-mined or predicted regulation:
Transcription factors without a cited paper, each regulates transcription of A0A8I5ZK87: A0A8I5ZMQ8, E2f4, Ets1 [PAZAR, DoRothEA confidence D]